# Cellular respiration > oxidative phosphorylation > cytochrome c > CCM cytochrome c maturation system (system I)

Organism: Actinidia chinensis
Source: MapMan bin assignment (PLAZA 5.0)

Cellular respiration > oxidative phosphorylation > cytochrome c > CCM cytochrome c maturation system (system I) > CcmABC complex (2):
Actinidia04284 Actinidia38340

Cellular respiration > oxidative phosphorylation > cytochrome c > CCM cytochrome c maturation system (system I) > heme chaperone (CcmE) (2):
Actinidia16314, Actinidia06890

Cellular respiration > oxidative phosphorylation > cytochrome c > CCM cytochrome c maturation system (system I) > apocytochrome-heme assembly complex (2):
Actinidia31963, Actinidia32723

Identifier: 2.4.4.2
Parent bin: Cellular respiration > oxidative phosphorylation > cytochrome c
Child terms with annotated genes: Cellular respiration > oxidative phosphorylation > cytochrome c > CCM cytochrome c maturation system (system I) > CcmABC complex (2); Cellular respiration > oxidative phosphorylation > cytochrome c > CCM cytochrome c maturation system (system I) > heme chaperone (CcmE) (2); Cellular respiration > oxidative phosphorylation > cytochrome c > CCM cytochrome c maturation system (system I) > apocytochrome-heme assembly complex (2)
